Lanosterol biosynthesis in Glonium stellatum

Class: Terpene metabolism. Proteins placed by automatic annotation (unreviewed entries).

Sub-pathway: lanosterol from farnesyl diphosphate
Step 1 of 3: squalene synthase (EC 2.5.1.21). Genes: AOQ84DRAFT_329691 (A0A8E2FDM3)
  2 (2E,6E)-farnesyl diphosphate + NADH + H(+) = squalene + 2 diphosphate + NAD(+) [RHEA:32299]
  2 (2E,6E)-farnesyl diphosphate + NADPH + H(+) = squalene + 2 diphosphate + NADP(+) [RHEA:32295]
Step 2 of 3: squalene monooxygenase (EC 1.14.14.17). Genes: AOQ84DRAFT_289066 (A0A8E2F4Q2)
  squalene + reduced [NADPH--hemoprotein reductase] + O2 = (S)-2,3-epoxysqualene + oxidized [NADPH--hemoprotein reductase] + H2O + H(+) [RHEA:25282]
